# Pyrimidine metabolism - Elizabethkingia sp. 2-6
KEGG pathway elz00240
Organism: Elizabethkingia sp. 2-6 (Prokaryotes > Bacteria > Bacteroidota > Elizabethkingia)
Genes are placed on KEGG's reference pathway by orthology. The organism may not use every step.
Class: Metabolism > Nucleotide metabolism

Pyrimidine ribonucleotide biosynthesis, UMP => UDP/UTP,CDP/CTP (module M00052, complete in this genome)
(1) UMP <=> UDP. ATP + UMP <=> ADP + UDP (R00158, EC 2.7.4.22). Catalysed by uridylate kinase: FCS00_07040.
(2) UDP <=> UTP. ATP + UDP <=> ADP + UTP (R00156, EC 2.7.4.6). Catalysed by nucleoside-diphosphate kinase: FCS00_19860.
(3) UTP => CTP. ATP + UTP + Ammonia <=> ADP + Orthophosphate + CTP (R00571, EC 6.3.4.2). Catalysed by CTP synthase: FCS00_08150. Alternatively: ATP + UTP + L-Glutamine + H2O <=> ADP + Orthophosphate + CTP + L-Glutamate (R00573, EC 6.3.4.2). Catalysed by CTP synthase: FCS00_08150.
(4) CTP <=> CDP. ATP + CDP <=> ADP + CTP (R00570, EC 2.7.4.6). Catalysed by nucleoside-diphosphate kinase: FCS00_19860.

Deoxyribonucleotide biosynthesis, ADP/GDP/CDP/UDP => dATP/dGTP/dCTP/dUTP (module M00053, complete in this genome)
(1) ADP => dADP. dADP + Thioredoxin disulfide + H2O <=> Thioredoxin + ADP (R02017, EC 1.17.4.1). Catalysed by ribonucleoside-diphosphate reductase alpha chain: FCS00_14485; ribonucleoside-diphosphate reductase beta chain: FCS00_14475, FCS00_13215.
(2) dADP => dATP. ATP + dADP <=> ADP + dATP (R01137, EC 2.7.4.6). Catalysed by nucleoside-diphosphate kinase: FCS00_19860.
(3) New starting compound: GDP => dGDP. dGDP + Thioredoxin disulfide + H2O <=> GDP + Thioredoxin (R02019, EC 1.17.4.1). Catalysed by ribonucleoside-diphosphate reductase alpha chain: FCS00_14485; ribonucleoside-diphosphate reductase beta chain: FCS00_14475, FCS00_13215.
(4) dGDP => dGTP. ATP + dGDP <=> ADP + dGTP (R01857, EC 2.7.4.6). Catalysed by nucleoside-diphosphate kinase: FCS00_19860.
(5) New starting compound: CDP => dCDP. dCDP + Thioredoxin disulfide + H2O <=> Thioredoxin + CDP (R02024, EC 1.17.4.1). Catalysed by ribonucleoside-diphosphate reductase alpha chain: FCS00_14485; ribonucleoside-diphosphate reductase beta chain: FCS00_14475, FCS00_13215.
(6) dCDP <=> dCTP. ATP + dCDP <=> ADP + dCTP (R02326, EC 2.7.4.6). Catalysed by nucleoside-diphosphate kinase: FCS00_19860.
(7) New starting compound: UDP => dUDP. dUDP + Thioredoxin disulfide + H2O <=> Thioredoxin + UDP (R02018, EC 1.17.4.1). Catalysed by ribonucleoside-diphosphate reductase alpha chain: FCS00_14485; ribonucleoside-diphosphate reductase beta chain: FCS00_14475, FCS00_13215.
(8) dUDP <=> dUTP. ATP + dUDP <=> ADP + dUTP (R02331, EC 2.7.4.6). Catalysed by nucleoside-diphosphate kinase: FCS00_19860.

Pyrimidine deoxyribonucleotide biosynthesis, UDP => dTTP (module M00938, partly present)
(1) UDP => dUDP. Reaction R02018 (FCS00_14485, FCS00_14475, FCS00_13215), as in step 7 of module M00053.
(2) dUDP <=> dUTP. Reaction R02331 (FCS00_19860), as in step 8 of module M00053.
(3) dUTP => dUMP. dUTP + H2O <=> dUMP + Diphosphate (R02100, EC 3.6.1.23). Catalysed by dUTP diphosphatase: FCS00_13425.
(4) dUMP => dTMP. dUMP + 5,10-Methylenetetrahydrofolate <=> Dihydrofolate + dTMP (R02101, EC 2.1.1.45). Catalysed by thymidylate synthase: FCS00_07460.
(5) dTMP => dTDP. Reaction R02094. No gene is listed for this step.
(6) dTDP <=> dTTP. ATP + dTDP <=> ADP + dTTP (R02093, EC 2.7.4.6). Catalysed by nucleoside-diphosphate kinase: FCS00_19860.

Further reactions
* 3-Ureidopropionate => beta-Alanine. 3-Ureidopropionate + H2O <=> beta-Alanine + CO2 + Ammonia (R00905, EC 3.5.1.6). Catalysed by beta-ureidopropionase: FCS00_01275.
* (R)-3-Ureidoisobutyrate => (R)-3-Amino-2-methylpropanoate. (R)-3-Ureidoisobutyrate + H2O <=> (R)-3-Amino-2-methylpropanoate + CO2 + Ammonia (R04666, EC 3.5.1.6). Catalysed by beta-ureidopropionase: FCS00_01275.
* L-Glutamine => Carbamoyl phosphate. 2 ATP + L-Glutamine + HCO3- + H2O <=> 2 ADP + Orthophosphate + L-Glutamate + Carbamoyl phosphate (R00575, EC 6.3.5.5). Catalysed by carbamoyl-phosphate synthase large subunit: carB (FCS00_00660); carbamoyl-phosphate synthase small subunit: carA (FCS00_00665).
* Carbamoyl phosphate => N-Carbamoyl-L-aspartate. Carbamoyl phosphate + L-Aspartate <=> Orthophosphate + N-Carbamoyl-L-aspartate (R01397, EC 2.1.3.2). Catalysed by aspartate carbamoyltransferase catalytic subunit: FCS00_00670.
* N-Carbamoyl-L-aspartate <=> (S)-Dihydroorotate. (S)-Dihydroorotate + H2O <=> N-Carbamoyl-L-aspartate (R01993, EC 3.5.2.3). Catalysed by dihydroorotase: FCS00_13435.
* (S)-Dihydroorotate <=> Orotate. (S)-Dihydroorotate + Fumarate <=> Orotate + Succinate (R01867, EC 1.3.98.1). Catalysed by dihydroorotate dehydrogenase (fumarate): FCS00_09180.
* Orotate + 5-Phospho-alpha-D-ribose 1-diphosphate <=> Orotidine 5'-phosphate. Orotidine 5'-phosphate + Diphosphate <=> Orotate + 5-Phospho-alpha-D-ribose 1-diphosphate (R01870, EC 2.4.2.10). Catalysed by uridine monophosphate synthetase: FCS00_07315.
* Orotidine 5'-phosphate => UMP. Orotidine 5'-phosphate <=> UMP + CO2 (R00965, EC 4.1.1.23). Catalysed by uridine monophosphate synthetase: FCS00_07315.
* Uracil => UMP. UMP + Diphosphate <=> Uracil + 5-Phospho-alpha-D-ribose 1-diphosphate (R00966, EC 2.4.2.9). Catalysed by uracil phosphoribosyltransferase: FCS00_07710.
* UMP => Uridine. UMP + H2O <=> Uridine + Orthophosphate (R00963, EC 3.1.3.5). Catalysed by 5'-nucleotidase: FCS00_07830; 5'/3'-nucleotidase: surE (FCS00_10655).
* Uridine => UMP. ATP + Uridine <=> ADP + UMP (R00964, EC 2.7.1.48). Catalysed by uridine kinase: FCS00_19965.
* Uridine => UMP. UTP + Uridine <=> UDP + UMP (R00967). Catalysed by uridine kinase: FCS00_19965.
* Uridine => UMP. GTP + Uridine <=> GDP + UMP (R00968, EC 2.7.1.48). Catalysed by uridine kinase: FCS00_19965.
* Uridine => UMP. ITP + Uridine <=> IDP + UMP (R00970). Catalysed by uridine kinase: FCS00_19965.
* Uridine <=> Uracil. Uridine + Orthophosphate <=> Uracil + alpha-D-Ribose 1-phosphate (R01876, EC 2.4.2.3). Catalysed by uridine phosphorylase: FCS00_19255.
* Uridine => UMP. dGTP + Uridine <=> dGDP + UMP (R01880). Catalysed by uridine kinase: FCS00_19965.
* Uridine => UMP. dTTP + Uridine <=> dTDP + UMP (R02097). Catalysed by uridine kinase: FCS00_19965.
* Uridine => UMP. dCTP + Uridine <=> dCDP + UMP (R02327). Catalysed by uridine kinase: FCS00_19965.
* Uridine => UMP. dUTP + Uridine <=> dUDP + UMP (R02332). Catalysed by uridine kinase: FCS00_19965.
* dUMP => Deoxyuridine. dUMP + H2O <=> Deoxyuridine + Orthophosphate (R02102, EC 3.1.3.5). Catalysed by 5'-nucleotidase: FCS00_07830; 5'/3'-nucleotidase: surE.
* Deoxyuridine => dUMP. ATP + Deoxyuridine <=> ADP + dUMP (R02099, EC 2.7.1.21). Catalysed by thymidine kinase: FCS00_10705.
* Deoxyuridine <=> Uracil. Deoxyuridine + Orthophosphate <=> Uracil + 2-Deoxy-D-ribose 1-phosphate (R02484, EC 2.4.2.3). Catalysed by uridine phosphorylase: FCS00_19255.
* dTMP => Thymidine. dTMP + H2O <=> Thymidine + Orthophosphate (R01569, EC 3.1.3.5). Catalysed by 5'-nucleotidase: FCS00_07830; 5'/3'-nucleotidase: surE.
* Thymidine => dTMP. ATP + Thymidine <=> ADP + dTMP (R01567, EC 2.7.1.21). Catalysed by thymidine kinase: FCS00_10705.
* dTTP => dTMP. dTTP + H2O <=> dTMP + Diphosphate (R11323, EC 3.6.1.-). Catalysed by nucleoside triphosphate pyrophosphatase: maf (FCS00_10775).
* UTP => UMP. UTP + H2O <=> UMP + Diphosphate (R00662, EC 3.6.1.-). Catalysed by nucleoside triphosphate pyrophosphatase: maf.
* CTP => CMP. CTP + H2O <=> CMP + Diphosphate (R00515, EC 3.6.1.-). Catalysed by nucleoside triphosphate pyrophosphatase: maf.
* Cytidine => CMP. ATP + Cytidine <=> ADP + CMP (R00513, EC 2.7.1.48). Catalysed by uridine kinase: FCS00_19965.
* CMP => Cytidine. CMP + H2O <=> Cytidine + Orthophosphate (R00511, EC 3.1.3.5). Catalysed by 5'-nucleotidase: FCS00_07830; 5'/3'-nucleotidase: surE.
* Cytidine => CMP. UTP + Cytidine <=> UDP + CMP (R00516). Catalysed by uridine kinase: FCS00_19965.
* CMP <=> CDP. ATP + CMP <=> ADP + CDP (R00512, EC 2.7.4.25). Catalysed by CMP/dCMP kinase: FCS00_07045.
* dCMP => dUMP. dCMP + H2O <=> dUMP + Ammonia (R01663, EC 3.5.4.12). Catalysed by dCMP deaminase: FCS00_11800.
* dCMP => Deoxycytidine. dCMP + H2O <=> Deoxycytidine + Orthophosphate (R01664, EC 3.1.3.5). Catalysed by 5'-nucleotidase: FCS00_07830; 5'/3'-nucleotidase: surE.
* Deoxycytidine => dCMP. ATP + Deoxycytidine <=> ADP + dCMP (R01666, EC 2.7.1.74). Catalysed by deoxyadenosine/deoxycytidine kinase: FCS00_17820.
* dCMP <=> dCDP. ATP + dCMP <=> ADP + dCDP (R01665, EC 2.7.4.25). Catalysed by CMP/dCMP kinase: FCS00_07045.
* 2'-Deoxy-5-hydroxymethylcytidine-5'-diphosphate => 2'-Deoxy-5-hydroxymethylcytidine-5'-triphosphate. 2'-Deoxy-5-hydroxymethylcytidine-5'-diphosphate + ATP <=> 2'-Deoxy-5-hydroxymethylcytidine-5'-triphosphate + ADP (R00139, EC 2.7.4.6). Catalysed by nucleoside-diphosphate kinase: FCS00_19860.
* Deoxycytidine => Deoxyuridine. Deoxycytidine + H2O <=> Deoxyuridine + Ammonia (R02485, EC 3.5.4.5). Catalysed by cytidine deaminase: FCS00_16920, cdd (FCS00_00110).
* Cytidine => CMP. GTP + Cytidine <=> GDP + CMP (R00517, EC 2.7.1.48). Catalysed by uridine kinase: FCS00_19965.
* Cytidine => CMP. dATP + Cytidine <=> dADP + CMP (R01548). Catalysed by uridine kinase: FCS00_19965.
* Cytidine => Uridine. Cytidine + H2O <=> Uridine + Ammonia (R01878, EC 3.5.4.5). Catalysed by cytidine deaminase: FCS00_16920, cdd.
* Cytidine => CMP. dGTP + Cytidine <=> dGDP + CMP (R02091). Catalysed by uridine kinase: FCS00_19965.
* Cytidine => CMP. dCTP + Cytidine <=> dCDP + CMP (R02371). Catalysed by uridine kinase: FCS00_19965.
* Cytidine => CMP. dUTP + Cytidine <=> dUDP + CMP (R02372). Catalysed by uridine kinase: FCS00_19965.
* 3'-UMP => Uridine. 3'-UMP + H2O <=> Uridine + Orthophosphate (R01877, EC 3.1.3.6). Catalysed by 5'/3'-nucleotidase: surE.
* 3'-CMP => Cytidine. 3'-CMP + H2O <=> Cytidine + Orthophosphate (R02370, EC 3.1.3.6). Catalysed by 5'/3'-nucleotidase: surE.

Compounds on the reference map, across all species
UDP; DNA; RNA; CMP; CTP; L-Glutamine; UTP; Urea; beta-Alanine; UMP; Uracil; CDP; 5-Phospho-alpha-D-ribose 1-diphosphate; Carbamoyl phosphate; Thymine; Thymidine; 3-Oxopropanoate; dCMP; Orotate; Uridine; (S)-Dihydroorotate; dTDP; dTMP; dUMP; Cytosine; Malonate; 5,6-Dihydrouracil; N-Carbamoyl-L-aspartate; dCTP; dTTP; dUTP; Cytidine; Deoxyuridine; 2-Deoxy-D-ribose 1-phosphate; dCDP; Barbiturate; Deoxycytidine; 3',5'-Cyclic CMP; 3-Hydroxypropanoate; Orotidine 5'-phosphate; Pseudouridine 5'-phosphate; (R)-3-Amino-2-methylpropanoate; dUDP; 3'-UMP; Carbamate; Pseudouridine; Methylmalonate; 2',3'-Cyclic CMP; 2',3'-Cyclic UMP; 5-Methylcytosine; 3-Ureidopropionate; 5-Hydroxymethyldeoxycytidylate; 5-Methylbarbiturate; 3'-CMP; P1,P4-Bis(5'-uridyl) tetraphosphate; 2'-Deoxy-5-hydroxymethylcytidine-5'-diphosphate; 2'-Deoxy-5-hydroxymethylcytidine-5'-triphosphate; 3-Oxo-3-ureidopropanoate; (Z)-3-Ureidoacrylate peracid; (Z)-3-Peroxyaminoacrylate; Aminoacrylate; Ureidoacrylate; 3-Oxo-3-ureidoisobutyrate; (R)-5,6-Dihydrothymine; (R)-3-Ureidoisobutyrate; 3',5'-Cyclic UMP

Modules complete in this genome
* Pyrimidine ribonucleotide biosynthesis, UMP => UDP/UTP,CDP/CTP (M00052)
* Deoxyribonucleotide biosynthesis, ADP/GDP/CDP/UDP => dATP/dGTP/dCTP/dUTP (M00053)

Related pathways
* Pentose phosphate pathway; Arginine biosynthesis; Alanine, aspartate and glutamate metabolism; Valine, leucine and isoleucine degradation; beta-Alanine metabolism
